Non-phosphorylated Entner-Doudoroff pathway in Azotobacter vinelandii DJ ATCC BAA-1303

Genome GCF_000021045.1 (Gammaproteobacteria); 9 of 11 orthologous groups present.

- Gdh, Glucose 1-dehydrogenase (COG1063; EC 1.1.1.47): AVIN_RS03455 (WP_012699413.1, 357 aa), AVIN_RS07630 (WP_012700282.1, 346 aa), AVIN_RS09315 (WP_012700642.1, 347 aa), AVIN_RS10090 (WP_175556022.1, 370 aa), AVIN_RS11350 (WP_012701061.1, 444 aa), AVIN_RS19030 (WP_236616402.1, 352 aa), AVIN_RS21150 (WP_236616298.1, 150 aa)
- Gld, Glucose 1-dehydrogenase (COG2303; EC 1.1.5.9): AVIN_RS00475 (WP_012698785.1, 591 aa), AVIN_RS12345 (WP_081434886.1, 196 aa), AVIN_RS15290 (WP_041807303.1, 589 aa), AVIN_RS25170 (WP_081434896.1, 309 aa)
- Gnl, Gluconolactonase (COG3386; EC 3.1.1.17): AVIN_RS13150 (WP_236616156.1, 295 aa), AVIN_RS16285 (WP_012702105.1, 343 aa), AVIN_RS23510 (WP_012703576.1, 284 aa)
- GntK, Gluconate kinase (COG3265; EC 2.7.1.12): AVIN_RS10275 (WP_012700837.1, 174 aa), AVIN_RS12470 (WP_012701295.1, 175 aa)
- GntF, Gluconate kinase (COG1070; EC 2.7.1.12): AVIN_RS12475 (WP_012701296.1, 495 aa)
- Gad, Gluconate dehydratase (COG4948; EC 4.2.1.39): AVIN_RS04220 (WP_012699586.1, 394 aa), AVIN_RS23455 (WP_012703564.1, 382 aa)
- CutA, Glyceraldehyde dehydrogenase large chain (COG1529; EC 1.2.99.8): AVIN_RS11830 (WP_012701154.1, 770 aa), AVIN_RS11935 (WP_012701175.1, 746 aa), AVIN_RS16175 (WP_012702084.1, 746 aa)
- CutC, Glyceraldehyde dehydrogenase small chain (COG2080; EC 1.2.99.8): AVIN_RS11835 (WP_012701155.1, 156 aa), AVIN_RS11930 (WP_012701174.1, 152 aa), AVIN_RS16170 (WP_012702083.1, 148 aa)
- GarK, Glycerate 2-kinase (COG1929; EC 2.7.1.165): AVIN_RS19780 (WP_012702827.1, 378 aa)
Not found in this genome: CutB (COG1319), GckA (COG2379)
